Nutrient uptake > nitrogen assimilation > nitrate uptake system
Brassica oleracea, MapMan bin assignment (PLAZA 5.0)

Identifier: 25.1.2
Parent bin: Nutrient uptake > nitrogen assimilation
Child terms with annotated genes: Nutrient uptake > nitrogen assimilation > nitrate uptake system > nitrate transceptor (NRT1.1) (3); Nutrient uptake > nitrogen assimilation > nitrate uptake system > signalling factor (NRG2) (3); Nutrient uptake > nitrogen assimilation > nitrate uptake system > transcriptional repressor (NIGT) (7); Nutrient uptake > nitrogen assimilation > nitrate uptake system > nitrate-CPK-NLP signalling network (6); Nutrient uptake > nitrogen assimilation > nitrate uptake system > nitrate transporter (NRT2) (11); Nutrient uptake > nitrogen assimilation > nitrate uptake system > regulatory factor (NRT3) (3)

Nutrient uptake > nitrogen assimilation > nitrate uptake system > nitrate transceptor (NRT1.1) (3):
BolC5t29848H, BolC8t49152H, BolC8t52308H

Nutrient uptake > nitrogen assimilation > nitrate uptake system > signalling factor (NRG2) (3):
BolC3t15323H, BolC4t24782H, BolC8t51125H

Nutrient uptake > nitrogen assimilation > nitrate uptake system > transcriptional repressor (NIGT) (7):
BolC2t08591H, BolC8t49229H, BolC7t42392H, BolC9t56055H, BolC5t29752H, BolC6t39307H, BolC7t44000H

Nutrient uptake > nitrogen assimilation > nitrate uptake system > nitrate-CPK-NLP signalling network (6):
BolC9t54664H, BolC6t39913H, BolC1t01849H, BolC5t30433H, BolC7t45825H, BolC8t51845H

Nutrient uptake > nitrogen assimilation > nitrate uptake system > nitrate transporter (NRT2) (11):
BolC1t03339H BolC1t03341H BolC2t06643H BolC2t07221H BolC5t29375H BolC5t29376H BolC8t49202H BolC8t52547H BolC8t52548H BolC9t58226H BolC9t58229H

Nutrient uptake > nitrogen assimilation > nitrate uptake system > regulatory factor (NRT3) (3):
- BolC2t08229H
- BolC9t56749H
- BolC1t01931H
